RNA polymerase - Bacteroides faecis
KEGG pathway bfe03020
Organism: Bacteroides faecis (Prokaryotes > Bacteria > Bacteroidota > Bacteroides)
Derived from the reference map by orthology, which does not show that the pathway is active here.
Only part of this genome's gene assignments is listed here.
Class: Genetic Information Processing > Transcription

[Genes]
* K6V30_02405: DNA-directed RNA polymerase subunit alpha [K03040; EC 2.7.7.6]
* K6V30_08240: hypothetical protein [K03040; EC 2.7.7.6]
* rpoB (K6V30_02575): DNA-directed RNA polymerase subunit beta [K03043; EC 2.7.7.6]
* rpoC (K6V30_02570): DNA-directed RNA polymerase subunit beta' [K03046; EC 2.7.7.6]
